# DNA damage response > base excision repair (BER)

Organism: Asparagus officinalis
Source: MapMan bin assignment (PLAZA 5.0)

DNA damage response > base excision repair (BER) > formamidopyrimidine-DNA glycosylase (FPG1) (2):
evm.TU.AsparagusV1_01.125.V1.1, evm.TU.AsparagusV1_04.3129.V1.1

DNA damage response > base excision repair (BER) > apurinic/apyrimidinic (AP) endonuclease activities (3):
- evm.TU.AsparagusV1_09.194.V1.1
- evm.TU.AsparagusV1_08.3017.V1.1
- evm.TU.AsparagusV1_08.451.V1.1

DNA damage response > base excision repair (BER) > bifunctional glycosylase-lyase and endonuclease (NTH) (1):
- evm.TU.AsparagusV1_09.473.V1.1

DNA damage response > base excision repair (BER) > oxoguanine DNA glycosylase (OGG1) (1):
- evm.TU.AsparagusV1_09.694.V1.1

DNA damage response > base excision repair (BER) > methyladenine-DNA glycosylase (MAG) (1):
- evm.TU.AsparagusV1_06.482.V1.1

DNA damage response > base excision repair (BER) > bifunctional DNA glycosylase/lyase (ROS1) (3):
evm.TU.AsparagusV1_04.66.V1.1 evm.TU.AsparagusV1_04.960.V1.1 evm.TU.AsparagusV1_10.1515.V1.1

DNA damage response > base excision repair (BER) > DNA ligase (LIG1) (1):
evm.TU.AsparagusV1_04.2270.V1.1

DNA damage response > base excision repair (BER) > DNA phosphatase (ZDP) (2):
evm.TU.AsparagusV1_02.930.V1.1, evm.TU.AsparagusV1_05.1740.V1.1

DNA damage response > base excision repair (BER) > DNA repair protein (XRCC1) (1):
- evm.TU.AsparagusV1_06.958.V1.1

DNA damage response > base excision repair (BER) > flap structure-specific endonuclease (FEN1) (1):
evm.TU.AsparagusV1_08.2972.V1.1

DNA damage response > base excision repair (BER) > uracil repair DNA glycosylase (UNG) (1):
evm.TU.AsparagusV1_Unassigned.494.V1.1

Identifier: 14.5
Parent bin: DNA damage response
Child terms with annotated genes: DNA damage response > base excision repair (BER) > formamidopyrimidine-DNA glycosylase (FPG1) (2); DNA damage response > base excision repair (BER) > apurinic/apyrimidinic (AP) endonuclease activities (3); DNA damage response > base excision repair (BER) > bifunctional glycosylase-lyase and endonuclease (NTH) (1); DNA damage response > base excision repair (BER) > oxoguanine DNA glycosylase (OGG1) (1); DNA damage response > base excision repair (BER) > methyladenine-DNA glycosylase (MAG) (1); DNA damage response > base excision repair (BER) > bifunctional DNA glycosylase/lyase (ROS1) (3); DNA damage response > base excision repair (BER) > DNA ligase (LIG1) (1); DNA damage response > base excision repair (BER) > DNA phosphatase (ZDP) (2); DNA damage response > base excision repair (BER) > DNA repair protein (XRCC1) (1); DNA damage response > base excision repair (BER) > flap structure-specific endonuclease (FEN1) (1); DNA damage response > base excision repair (BER) > uracil repair DNA glycosylase (UNG) (1)
